# beta-Alanine metabolism - Pseudomonas fortuita
KEGG pathway pfou00410
Organism: Pseudomonas fortuita (Prokaryotes > Bacteria > other Gammaproteobacteria > Pseudomonas)
Projected from a reference pathway through KEGG orthologs, so not all of it need apply to this organism.
Class: Metabolism > Metabolism of other amino acids

[Pyrimidine degradation, uracil => beta-alanine, thymine => 3-aminoisobutanoate (module M00046, complete in this genome)]
Step 1: Uracil <=> 5,6-Dihydrouracil. 5,6-Dihydrouracil + NAD+ <=> Uracil + NADH + H+ (R00977, EC 1.3.1.1). Catalysed by dihydropyrimidine dehydrogenase (NAD+) subunit PreT: OZ911_19285; dihydropyrimidine dehydrogenase (NAD+) subunit PreA: preA (OZ911_19290).
Step 2: 5,6-Dihydrouracil <=> 3-Ureidopropionate. 5,6-Dihydrouracil + H2O <=> 3-Ureidopropionate (R02269, EC 3.5.2.2). Catalysed by dihydropyrimidinase: hydA (OZ911_19280).
Step 3: 3-Ureidopropionate <=> beta-Alanine. 3-Ureidopropionate + H2O <=> beta-Alanine + CO2 + Ammonia (R00905, EC 3.5.1.6). Catalysed by beta-ureidopropionase / N-carbamoyl-L-amino-acid hydrolase: OZ911_10375, OZ911_19270.
Step 4: New starting compound: Thymine => (R)-5,6-Dihydrothymine. (R)-5,6-Dihydrothymine + NAD+ <=> Thymine + NADH + H+ (R11026, EC 1.3.1.1). Catalysed by dihydropyrimidine dehydrogenase (NAD+) subunit PreT: OZ911_19285; dihydropyrimidine dehydrogenase (NAD+) subunit PreA: preA.
Step 5: (R)-5,6-Dihydrothymine => (R)-3-Ureidoisobutyrate. (R)-5,6-Dihydrothymine + H2O <=> (R)-3-Ureidoisobutyrate (R03055, EC 3.5.2.2). Catalysed by dihydropyrimidinase: hydA.
Step 6: (R)-3-Ureidoisobutyrate => (R)-3-Amino-2-methylpropanoate. (R)-3-Ureidoisobutyrate + H2O <=> (R)-3-Amino-2-methylpropanoate + CO2 + Ammonia (R04666, EC 3.5.1.6). Catalysed by beta-ureidopropionase / N-carbamoyl-L-amino-acid hydrolase: OZ911_10375, OZ911_19270.

[Further reactions]
  Propanoyl-CoA <=> Propenoyl-CoA. Electron-transferring flavoprotein + Propanoyl-CoA <=> Reduced electron-transferring flavoprotein + Propenoyl-CoA (R04432, EC 1.3.8.1). Catalysed by butyryl-CoA dehydrogenase: OZ911_09290.
  Propenoyl-CoA <=> 3-Hydroxypropionyl-CoA. 3-Hydroxypropionyl-CoA <=> Propenoyl-CoA + H2O (R03045, EC 4.2.1.17). Catalysed by enoyl-CoA hydratase: OZ911_09295, OZ911_14130, paaF (OZ911_14500); 3-hydroxyacyl-CoA dehydrogenase / enoyl-CoA hydratase / 3-hydroxybutyryl-CoA epimerase / enoyl-CoA isomerase: fadB (OZ911_08070).
  3-Oxopropanoate => Acetyl-CoA. 3-Oxopropanoate + CoA + NAD+ <=> Acetyl-CoA + CO2 + NADH + H+ (R00705, EC 1.2.1.18, 1.2.1.27). Catalysed by malonate-semialdehyde dehydrogenase (acetylating) / methylmalonate-semialdehyde dehydrogenase: OZ911_03215, OZ911_24525.
  3-Oxopropanoate => Acetyl-CoA. 3-Oxopropanoate + CoA + NADP+ <=> Acetyl-CoA + CO2 + NADPH + H+ (R00706, EC 1.2.1.18). Catalysed by malonate-semialdehyde dehydrogenase (acetylating) / methylmalonate-semialdehyde dehydrogenase: OZ911_03215, OZ911_24525.
  3-Oxopropanoate <=> beta-Alanine. L-Alanine + 3-Oxopropanoate <=> Pyruvate + beta-Alanine (R00907, EC 2.6.1.18). Catalysed by beta-alanine--pyruvate transaminase: OZ911_03210.
  beta-Alanine => Pantothenate. ATP + (R)-Pantoate + beta-Alanine <=> AMP + Diphosphate + Pantothenate (R02473, EC 6.3.2.1). Catalysed by pantoate--beta-alanine ligase: panC (OZ911_24720).
  3-Aminopropanal => beta-Alanine. 3-Aminopropanal + NAD+ + H2O <=> beta-Alanine + NADH + H+ (R00904, EC 1.2.1.3). Catalysed by aldehyde dehydrogenase (NAD+): OZ911_17030.
  4-Aminobutyraldehyde => 4-Aminobutanoate. 4-Aminobutyraldehyde + NAD+ + H2O <=> 4-Aminobutanoate + NADH + H+ (R02549, EC 1.2.1.19, 1.2.1.3). Catalysed by aldehyde dehydrogenase (NAD+): OZ911_17030; aminobutyraldehyde dehydrogenase: OZ911_05330.

[Modules complete in this genome]
  Pyrimidine degradation, uracil => beta-alanine, thymine => 3-aminoisobutanoate (M00046)
